EMBL GEMs Mycobacterium rhodesiae NBB3: Exchange and demand reactions
Organism: Mycobacterium rhodesiae NBB3
128 reactions.

Boundary reactions, extracellular space, both ways: (S)-Propane-1,2-diol; D-Glucose; H2O; H+; 2-Phosphoglycolate; 3,4-Dihydroxybenzoate; 3 Hydroxyphenylacetic acid; 3-Methylbutanoic acid; 3-Oxoadipate; L-alanine-D-glutamate-meso-2,6-diaminoheptanedioate; 4-Hydroxybenzoate; Chloride; L-Arabinose; L Arabinitol; 4-Aminobutanoate; Acetaldehyde; Choline; Phosphate; Acetyl-cystine-bimane; Adenosine; Inosine; Ammonium; Acetamide; 2-Oxoglutarate; L-Malate; L-Glutamine; L-Arginine; Maltose; Maltotriose; Amylose (n=300 repeat units, alpha-1,4-glc); N-Acetyl-D-glucosamine(anhydrous)N-Acetylmuramic acid; Fe3+; L-Lysine; Ornithine; Potassium; L-Proline; Beta-Alanine; Bimane; Butanesulfonate; Butanesulfonate; Benzoate; Calcium; Choline sulfate; Citrate; Magnesium; Mn2+; Co2+; Zinc; Succinate; CO2; L-Carnitine; Cytosine; Crotonobetaine; Cu2+; O2; L-Glutamate; Cytidine; Deoxyadenosine; Decanoate (n-C10:0); 2-Dehydro-3-deoxy-D-gluconate; D-Galacturonate; Ethanolamine; Ethanesulfonate; Ethanesulfonate; Fe2+; Enterochelin; Folate; D-Fructose; Fumarate; D-Galactose; D-Galactarate; D-Glucarate; D-Glucuronate; Glycerol 3-phosphate; Glycine betaine; Glycolate; Glycogen (n=1500 repeat units) (glc alpha 1,4/6 glc); Glycerol; Guanosine; Guanine; Hydrogen sulfide; 3-hydroxycinnamic acid; Hexanesulfonate; L-Histidine; 4-Hydroxyphenylacetate; 3-(3-hydroxy-phenyl)propionate; Hypoxanthine; Taurine; L-Idonate; Myo-Inositol; Isethionic acid; Isethionate; Lactose; D-Malate; Maltoheptaose; Molybdate; Undecaprenyl-diphospho-N-acetylmuramoyl-(N-acetylglucosamine)-L-ala-D-glu-meso-2,6-diaminopimeloyl-D-ala-D-ala; Methanesulfonate; Nitrous oxide; Nitrite; Nitrate; Nitric oxide; Undecaprenyl diphosphate galactose-rhamnose-mannose-abequose-acetyl; Octanoate (n-C8:0); Phthiocerol dimycocerosate A (Mtb); (R)-Pantothenate; Propionate (n-C3:0); Putrescine; Sulfate; Spermidine; D-Ribose; Salmochelin-S4; D-Sorbitol; Shikimate; Sulfur; Sulfoacetate; Sulfoacetate; L-tartrate; Trehalose; Thiosulfate; Uracil; Vanillate; Xanthosine; D-Xylose.
Boundary reactions, cytosol, leaves the system: 4-Hydroxy-benzyl alcohol; Bis-molybdopterin guanine dinucleotide; Heme O; Siroheme.